1,3-β-D-glucan biosynthesis

Organism: Kalanchoe laxiflora
Source: KlaxifloraCyc enzyme list, placed on PMN pathways by enzyme name (computationally predicted pathway/genome database)

Steps:
1. UDP-α-D-glucose + a 1,3-β-D-glucan => a 1,3-β-D-glucan + UDP (EC 2.4.1.34; 13-BETA-GLUCAN-SYNTHASE-RXN)
   enzyme: callose synthase, encoded by Kalax.0029s0146, Kalax.0018s0069, Kalax.0556s0002, Kalax.0002s0202, Kalax.0100s0106, Kalax.0001s0192, Kalax.0056s0148, Kalax.0410s0032, Kalax.0456s0012, Kalax.0993s0007, Kalax.0248s0001, Kalax.0191s0050, Kalax.0231s0045, Kalax.0126s0032, Kalax.0089s0099, Kalax.0145s0039, Kalax.0551s0013, Kalax.1205s0003, Kalax.0006s0082, Kalax.0403s0020, Kalax.1416s0001, Kalax.0949s0022, Kalax.0350s0012

Genes (23): Kalax.0029s0146, Kalax.0018s0069, Kalax.0556s0002, Kalax.0002s0202, Kalax.0100s0106, Kalax.0001s0192, Kalax.0056s0148, Kalax.0410s0032, Kalax.0456s0012, Kalax.0993s0007, Kalax.0248s0001, Kalax.0191s0050, Kalax.0231s0045, Kalax.0126s0032, Kalax.0089s0099, Kalax.0145s0039, Kalax.0551s0013, Kalax.1205s0003, Kalax.0006s0082, Kalax.0403s0020, Kalax.1416s0001, Kalax.0949s0022, Kalax.0350s0012

Identifier: PWY-6773
Synonyms: callose biosynthesis
Pathway class: Polysaccharide Biosynthesis
Evidence in the reference record: computational

Summary (from the reference record of this pathway):
Cell walls of higher plants contain callose, which is a linear homopolysaccharide made up a 1,3-β-D-glucan with β-1,6 branches. Callose plays an important role in many processes associated with plant development and in response to environmental stimuli in the form of abiotic and biotic stresses. Callose is also a transitory component of cell plate involved in the formation of new walls during cell division. It is a structural component of plasmodesmatal canals, and is also found in developing cell walls of fibre cells and cotton seed hairs [PMID 19410266]. The source for the sugar units for callose biosynthesis is UDP-D-glucose, and the main enzyme in callose biosynthesis is callose synthase. The molecular mechanism underlying callose biosynthesis is still poorly understood. Molecular studies have revealed a set of genes in Arabidopsis genome that catalyze and degrade callose [PMID 19286936]. 12 glucan synthase like (GSL) genes appear to be involved in male gametogenesis in Arabidopsis [PMID 18315544]. Two genes, GSL1 and GSL5, are also known to play a role in pollen development and fertility [PMID 16021399]. Callose is degraded by β-1,3-glucanases [PMID 11785931]. See [PMID 19816126] for a review.
